Vitamin B6 metabolism - Croceicoccus marinus
KEGG pathway cman00750
Organism: Croceicoccus marinus (Prokaryotes > Bacteria > Alphaproteobacteria > Croceicoccus)
Derived from the reference map by orthology, which does not show that the pathway is active here.
Class: Metabolism > Metabolism of cofactors and vitamins

## Pyridoxal phosphate biosynthesis, erythrose-4P => pyridoxal-P (module M00124, partly present)
Step 1: D-Erythrose 4-phosphate <=> 4-Phospho-D-erythronate. Reaction R01825. No gene is listed for this step.
Step 2: 4-Phospho-D-erythronate <=> 2-Oxo-3-hydroxy-4-phosphobutanoate. Reaction R04210. No gene is listed for this step.
Step 3: 2-Oxo-3-hydroxy-4-phosphobutanoate <=> O-Phospho-4-hydroxy-L-threonine. O-Phospho-4-hydroxy-L-threonine + 2-Oxoglutarate <=> 2-Oxo-3-hydroxy-4-phosphobutanoate + L-Glutamate (R05085, EC 2.6.1.52). Catalysed by phosphoserine aminotransferase: A9D14_07385.
Step 4: O-Phospho-4-hydroxy-L-threonine => 2-Amino-3-oxo-4-phosphonooxybutyrate. O-Phospho-4-hydroxy-L-threonine + NAD+ <=> 2-Amino-3-oxo-4-phosphonooxybutyrate + NADH + H+ (R05681, EC 1.1.1.262). Catalysed by 4-hydroxythreonine-4-phosphate dehydrogenase: A9D14_11155.
Step 5: 2-Amino-3-oxo-4-phosphonooxybutyrate => 3-Amino-2-oxopropyl phosphate. 2-Amino-3-oxo-4-phosphonooxybutyrate <=> 3-Amino-2-oxopropyl phosphate + CO2 (R07406, EC 1.1.1.262). Catalysed by 4-hydroxythreonine-4-phosphate dehydrogenase: A9D14_11155.
Step 6: 3-Amino-2-oxopropyl phosphate => Pyridoxine phosphate. 3-Amino-2-oxopropyl phosphate + 1-Deoxy-D-xylulose 5-phosphate <=> Pyridoxine phosphate + Orthophosphate + 2 H2O (R05838, EC 2.6.99.2). Catalysed by pyridoxine 5-phosphate synthase: A9D14_09060.
Step 7: Pyridoxine phosphate => Pyridoxal phosphate. Pyridoxine phosphate + Oxygen <=> Hydrogen peroxide + Pyridoxal phosphate (R00278, EC 1.4.3.5). Catalysed by pyridoxamine 5'-phosphate oxidase: A9D14_13840.

## Further reactions
- O-Phospho-4-hydroxy-L-threonine => 4-Hydroxy-L-threonine. O-Phospho-4-hydroxy-L-threonine + H2O <=> 4-Hydroxy-L-threonine + Orthophosphate (R05086, EC 4.2.3.1). Catalysed by threonine synthase: A9D14_09015.
- Pyridoxine <=> Pyridoxal. Pyridoxine + Oxygen <=> Pyridoxal + Hydrogen peroxide (R01711, EC 1.4.3.5). Catalysed by pyridoxamine 5'-phosphate oxidase: A9D14_13840.
- Pyridoxamine phosphate => Pyridoxal phosphate. Pyridoxamine phosphate + H2O + Oxygen <=> Pyridoxal phosphate + Ammonia + Hydrogen peroxide (R00277, EC 1.4.3.5). Catalysed by pyridoxamine 5'-phosphate oxidase: A9D14_13840.
- Pyridoxamine <=> Pyridoxal. Pyridoxamine + H2O + Oxygen <=> Pyridoxal + Ammonia + Hydrogen peroxide (R01710, EC 1.4.3.5). Catalysed by pyridoxamine 5'-phosphate oxidase: A9D14_13840.

## Compounds on the reference map, across all species
Pyridoxal phosphate; L-Glutamine; D-Ribose 5-phosphate; D-Glyceraldehyde 3-phosphate; Succinate semialdehyde; Pyridoxal; Glycolaldehyde; D-Erythrose 4-phosphate; Pyridoxine; Pyridoxamine; Pyridoxine phosphate; Pyridoxamine phosphate; 4-Pyridoxate; 4-Pyridoxolactone; 2-(Acetamidomethylene)succinate; 3-Hydroxy-2-methylpyridine-5-carboxylate; 4-Phospho-D-erythronate; 2-(Hydroxymethyl)-4-oxobutanoate; 3-Hydroxy-2-methylpyridine-4,5-dicarboxylate; 2-(Hydroxymethyl)-3-(acetamidomethylene)succinate; 3-Hydroxy-4-hydroxymethyl-2-methylpyridine-5-carboxylate; 2-Methyl-3-hydroxy-5-formylpyridine-4-carboxylate; Isopyridoxal; 5-Pyridoxolactone; 2-Oxo-3-hydroxy-4-phosphobutanoate; O-Phospho-4-hydroxy-L-threonine; 4-Hydroxy-L-threonine; 2-Amino-3-oxo-4-phosphonooxybutyrate; 3-Amino-2-oxopropyl phosphate

## Related pathways
- Glycolysis / Gluconeogenesis; Pentose phosphate pathway; Glyoxylate and dicarboxylate metabolism; Butanoate metabolism; Thiamine metabolism
